neurogenic bladder
Mus musculus, Rat Genome Database disease ontology annotations

Dysfunction of the URINARY BLADDER due to disease of the central or peripheral nervous system pathways involved in the control of URINATION. This is often associated with SPINAL CORD DISEASES, but may also be caused by BRAIN DISEASES or PERIPHERAL NERVE DISEASES.

Identifier: DOID:12143
Synonyms: Atonic Neurogenic Bladder; Bladder Neurogenesis; Neurogenic Bladder Disorder; neurogenic bladder disorders; Neurogenic Dysfunction of the Urinary Bladder; neurogenic urinary bladder
Parent terms: is a bladder disease; is a Neurologic Manifestations
Child terms with annotated genes: BLADDER DYSFUNCTION, AUTONOMIC, WITH IMPAIRED PUPILLARY REFLEX AND SECONDARY CAKUT (1)
Evidence codes: ISO sequence orthology

Genes annotated directly (16):
- Basp1 (brain abundant, membrane attached signal protein 1): ISO from ClinVar
- Ngf (nerve growth factor): ISO PMID:23301927 | treatment, ISO PMID:22220508
- Pitx2 (paired-like homeodomain transcription factor 2): ISO from ClinVar PMID:28492532
- Camk2b (calcium/calmodulin-dependent protein kinase II, beta): ISO from ClinVar
- Mpo (myeloperoxidase): ISO from ClinVar PMID:15108282
- Reln (reelin): ISO from ClinVar PMID:25741868
- Prps1 (phosphoribosyl pyrophosphate synthetase 1): ISO from ClinVar
- Zfp469 (zinc finger protein 469): ISO from ClinVar PMID:25741868
- Nus1 (NUS1 dehydrodolichyl diphosphate synthase subunit): ISO from ClinVar PMID:25741868
- Fa2h (fatty acid 2-hydroxylase): ISO from ClinVar PMID:25741868
- Alg1 (ALG1 chitobiosyldiphosphodolichol beta-mannosyltransferase): ISO from ClinVar PMID:17576681
- Kif1a (kinesin family member 1A): ISO from ClinVar PMID:25265257
- Col6a1 (collagen, type VI, alpha 1): ISO from ClinVar PMID:25741868
- Ebf3 (early B cell factor 3): ISO from ClinVar PMID:28017373
- Chrm2 (cholinergic receptor, muscarinic 2, cardiac): ISO from CTD PMID:20624991
- Dync1h1 (dynein cytoplasmic 1 heavy chain 1): ISO from ClinVar PMID:10862709

Further genes annotated to more specific terms (1):
- Chrna3 (cholinergic receptor, nicotinic, alpha polypeptide 3)
